Organism: Arabidopsis thaliana
Source: MapMan bin assignment (PLAZA 5.0)

Genes assigned to this bin (4):
TBL23 TBL24 TBL25 TBL26

MapMan bin: Cell wall organisation > hemicellulose > heteromannan > modification and degradation > mannan O-acetyltransferase (MOAT)
Identifier: 21.2.3.2.1
Parent bin: Cell wall organisation > hemicellulose > heteromannan > modification and degradation
